L-serine biosynthesis in Kineococcus radiotolerans SRS30216 = ATCC BAA-149

Class: Amino-acid biosynthesis. Proteins placed by automatic annotation (unreviewed entries).

Sub-pathway: L-serine from 3-phospho-D-glycerate
Step 1 of 3: phosphoglycerate dehydrogenase (EC 1.1.1.95); 2-oxoglutarate reductase (EC 1.1.1.399). Genes: Krad_1513 (A6W862)
  (2R)-3-phosphoglycerate + NAD(+) = 3-phosphooxypyruvate + NADH + H(+) [RHEA:12641]
  (R)-2-hydroxyglutarate + NAD(+) = 2-oxoglutarate + NADH + H(+) [RHEA:49612]
Step 2 of 3: phosphoserine transaminase (EC 2.6.1.52). Genes: Krad_3591 (A6WE15)
  O-phospho-L-serine + 2-oxoglutarate = 3-phosphooxypyruvate + L-glutamate [RHEA:14329]
  4-(phosphooxy)-L-threonine + 2-oxoglutarate = (R)-3-hydroxy-2-oxo-4-phosphooxybutanoate + L-glutamate [RHEA:16573]
Step 3 of 3: phosphoserine phosphatase (EC 3.1.3.3). Genes: Krad_2903 (A6WC28)
  O-phospho-L-serine + H2O = L-serine + phosphate [RHEA:21208]
  O-phospho-D-serine + H2O = D-serine + phosphate [RHEA:24873]
